Organism: Aegilops tauschii
Source: MapMan bin assignment (PLAZA 5.0)

Genes assigned to this bin (2):
- AET3Gv20403100
- AET2Gv20961700

MapMan bin: Cell cycle organisation > cytokinesis > phragmoplast microtubule organization > protein kinase (RUK)
Identifier: 13.4.3.3
Parent bin: Cell cycle organisation > cytokinesis > phragmoplast microtubule organization
